Lipid metabolism > glycerolipid biosynthesis > phosphatidylethanolamine > CDP-ethanolamine pathway
Petunia axillaris, MapMan bin assignment (PLAZA 5.0)

Identifier: 5.2.4.1
Parent bin: Lipid metabolism > glycerolipid biosynthesis > phosphatidylethanolamine
Child terms with annotated genes: Lipid metabolism > glycerolipid biosynthesis > phosphatidylethanolamine > CDP-ethanolamine pathway > serine decarboxylase (1); Lipid metabolism > glycerolipid biosynthesis > phosphatidylethanolamine > CDP-ethanolamine pathway > CTP:phosphorylethanolamine cytidylyltransferase (4); Lipid metabolism > glycerolipid biosynthesis > phosphatidylethanolamine > CDP-ethanolamine pathway > aminoalcohol phosphotransferase (1)

Lipid metabolism > glycerolipid biosynthesis > phosphatidylethanolamine > CDP-ethanolamine pathway > serine decarboxylase (1):
Peaxi162Scf01292g00029

Lipid metabolism > glycerolipid biosynthesis > phosphatidylethanolamine > CDP-ethanolamine pathway > CTP:phosphorylethanolamine cytidylyltransferase (4):
Peaxi162Scf00315g00815, Peaxi162Scf00366g00026, Peaxi162Scf00374g00622, Peaxi162Scf00889g00228

Lipid metabolism > glycerolipid biosynthesis > phosphatidylethanolamine > CDP-ethanolamine pathway > aminoalcohol phosphotransferase (1):
Peaxi162Scf00402g00512
